DNA replication in Pyrobaculum aerophilum str. IM2

Class: Genetic information processing. Proteins placed by automatic annotation (unreviewed entries).

Member: ribonucleoside-diphosphate reductase (EC 1.17.4.1). Genes: PAE3155 (Q8ZTP7)
  a 2'-deoxyribonucleoside 5'-diphosphate + [thioredoxin]-disulfide + H2O = a ribonucleoside 5'-diphosphate + [thioredoxin]-dithiol [RHEA:23252]
